Pathway: Limonene and pinene degradation - Paenarthrobacter nicotinovorans
KEGG pathway pnv00903
Organism: Paenarthrobacter nicotinovorans (Prokaryotes > Bacteria > Actinomycetota > Paenarthrobacter)
The steps and any description are KEGG's general ones. This genome's genes are matched to them by orthology.
Only part of this genome's gene assignments is listed here.
Class: Metabolism > Metabolism of terpenoids and polyketides

[Reactions]
* Perillyl aldehyde => Perillic acid. Perillyl aldehyde + H2O + NAD+ <=> Perillic acid + NADH + H+ (R06366, EC 1.2.1.3). Catalysed by aldehyde dehydrogenase (NAD+): JMY29_09545.
